Organism: Theobroma cacao
Source: CocoaCyc enzyme list, placed on PMN pathways by enzyme name (computationally predicted pathway/genome database)

Steps:
1. adenosine + ATP => H+ + AMP + ADP (EC 2.7.1.20)
   enzyme: adenosine kinase, encoded by Thecc.10G076700, Thecc.05G062800, Thecc.08G030000

Genes (3): Thecc.10G076700, Thecc.05G062800, Thecc.08G030000

This is the pathway adenine and adenosine salvage VI

Identifier: PWY-6619
Pathway class: Adenine and Adenosine Salvage
Evidence in the reference record: computational

Summary (from the reference record of this pathway):
Adenosine nucleotides can be synthesized de novo. In that route AMP (AMP) is synthesized via inosine-5'-phosphate (IMP) and adenylo-succinate, which is converted to AMP by the action of adenylosuccinate lyase (see adenosine nucleotides de novo biosynthesis). Note that the free base adenine or the ribonucleoside adenosine are not produced via the de novo pathway. Many organisms can also recycle adenosine nucleotides by a combination of degradation and salvage pathways. The degradation pathways are responsible for the conversion of the nucleotides to the nucleoside (adenosine) and free base form (adenine), and further degradation to compounds that can be catabolized to basic building blocks (for example, see adenosine nucleotides degradation II). However, both adenosine and adenine can be salvaged by certain enzymes, and be converted back to nucleotide form. The enzyme adenosine kinase (EC 2.7.1.20) can phosphorylate adenosine directly to the mono-nucleotide AMP. The enzyme has been described in bacteria, yeast, plants and animals [PMID 5092557, 8577746, 11115893, 16511094, 17869216, 19329636]. Other routes from adenosine to AMP involve two steps, and are described in adenine and adenosine salvage I and adenine and adenosine salvage II. Either of these routes enables the organism to salvage the degradation products of adenosine nucleotides, and recycle them back to nucleotide form.
